Glycine, serine and threonine metabolism - Streptococcus gallolyticus UCN34
KEGG pathway sga00260
Organism: Streptococcus gallolyticus UCN34 (Prokaryotes > Bacteria > Bacilli > Streptococcus)
Genes are placed on KEGG's reference pathway by orthology. The organism may not use every step.
Class: Metabolism > Amino acid metabolism

[Threonine biosynthesis, aspartate => homoserine => threonine (module M00018, complete in this genome)]
1) L-Aspartate => 4-Phospho-L-aspartate. ATP + L-Aspartate <=> ADP + 4-Phospho-L-aspartate (R00480, EC 2.7.2.4). Catalysed by aspartate kinase: GALLO_0331.
2) 4-Phospho-L-aspartate => L-Aspartate 4-semialdehyde. L-Aspartate 4-semialdehyde + Orthophosphate + NADP+ <=> 4-Phospho-L-aspartate + NADPH + H+ (R02291, EC 1.2.1.11). Catalysed by aspartate-semialdehyde dehydrogenase: asd (GALLO_1113).
3) L-Aspartate 4-semialdehyde <=> L-Homoserine. L-Homoserine + NAD+ <=> L-Aspartate 4-semialdehyde + NADH + H+ (R01773, EC 1.1.1.3). Catalysed by homoserine dehydrogenase: hom (GALLO_1241). Alternatively: L-Homoserine + NADP+ <=> L-Aspartate 4-semialdehyde + NADPH + H+ (R01775, EC 1.1.1.3). Catalysed by homoserine dehydrogenase: hom.
4) L-Homoserine => O-Phospho-L-homoserine. ATP + L-Homoserine <=> ADP + O-Phospho-L-homoserine (R01771, EC 2.7.1.39). Catalysed by homoserine kinase: thrB (GALLO_1240).
5) O-Phospho-L-homoserine => L-Threonine. O-Phospho-L-homoserine + H2O <=> L-Threonine + Orthophosphate (R01466, EC 4.2.3.1). Catalysed by threonine synthase: thrC (GALLO_0042).

[Serine biosynthesis, glycerate-3P => serine (module M00020, complete in this genome)]
1) 3-Phospho-D-glycerate <=> 3-Phosphonooxypyruvate. 3-Phospho-D-glycerate + NAD+ <=> 3-Phosphonooxypyruvate + NADH + H+ (R01513, EC 1.1.1.95). Catalysed by D-3-phosphoglycerate dehydrogenase / 2-oxoglutarate reductase: serA (GALLO_1744).
2) 3-Phosphonooxypyruvate <=> O-Phospho-L-serine. O-Phospho-L-serine + 2-Oxoglutarate <=> 3-Phosphonooxypyruvate + L-Glutamate (R04173, EC 2.6.1.52). Catalysed by phosphoserine aminotransferase: serC (GALLO_1746).
3) O-Phospho-L-serine => L-Serine. O-Phospho-L-serine + H2O <=> L-Serine + Orthophosphate (R00582, EC 3.1.3.3). Catalysed by phosphoserine phosphatase: serB (GALLO_1469).

[Further reactions]
  Glycine <=> L-Serine. 5,10-Methylenetetrahydrofolate + Glycine + H2O <=> Tetrahydrofolate + L-Serine (R00945, EC 2.1.2.1). Catalysed by glycine hydroxymethyltransferase: glyA (GALLO_1038).
  L-Serine => Pyruvate. L-Serine <=> Pyruvate + Ammonia (R00220, EC 4.3.1.17, 4.3.1.19). Catalysed by L-serine dehydratase: sdaB (GALLO_2240), sdaA (GALLO_2241); threonine dehydratase: ilvA (GALLO_0308).
  Dihydrolipoylprotein => Lipoylprotein. Dihydrolipoylprotein + NAD+ <=> Lipoylprotein + NADH + H+ (R03815, EC 1.8.1.4). Catalysed by dihydrolipoyl dehydrogenase: GALLO_0870.
  L-Threonine <=> Glycine. L-Threonine <=> Glycine + Acetaldehyde (R00751, EC 4.1.2.48). Catalysed by threonine aldolase: GALLO_1974.
  Glycine <=> L-Allothreonine. L-Allothreonine <=> Glycine + Acetaldehyde (R06171, EC 4.1.2.48). Catalysed by threonine aldolase: GALLO_1974.
  L-Allothreonine => L-2-Amino-3-oxobutanoic acid. L-Allothreonine + NADP+ <=> L-2-Amino-3-oxobutanoic acid + NADPH + H+ (R10851, EC 1.1.1.381). Catalysed by 3-hydroxy acid dehydrogenase / malonic semialdehyde reductase: GALLO_1019.
  L-Threonine => 2-Oxobutanoate. L-Threonine <=> 2-Oxobutanoate + Ammonia (R00996, EC 4.3.1.19). Catalysed by threonine dehydratase: ilvA.
  L-Serine => L-Tryptophan. L-Serine + Indoleglycerol phosphate <=> L-Tryptophan + D-Glyceraldehyde 3-phosphate + H2O (R02722, EC 4.2.1.20). Catalysed by tryptophan synthase alpha chain: trpA (GALLO_0589); tryptophan synthase beta chain: trpB (GALLO_0588).
  D-Glycerate => 2-Phospho-D-glycerate. D-Glycerate + ATP <=> 2-Phospho-D-glycerate + ADP (R08572, EC 2.7.1.165). Catalysed by glycerate 2-kinase: glxK (GALLO_1460).
  2-Phospho-D-glycerate <=> 3-Phospho-D-glycerate (R01518, EC 5.4.2.11). Catalysed by 2,3-bisphosphoglycerate-dependent phosphoglycerate mutase: gpmA (GALLO_0644).

[Modules complete in this genome]
  Serine biosynthesis, glycerate-3P => serine (M00020)
  Threonine biosynthesis, aspartate => homoserine => threonine (M00018)
